Protein modification > cysteine disulfide formation > endoplasmic reticulum > thiol-disulfide oxidoreductase (ERO)
Eucalyptus grandis, MapMan bin assignment (PLAZA 5.0)

Identifier: 18.12.1.1
Parent bin: Protein modification > cysteine disulfide formation > endoplasmic reticulum

Genes assigned to this bin (2):
- LOC104440773 (endoplasmic reticulum oxidoreductin-1)
- LOC104450030 (endoplasmic reticulum oxidoreductin-1)
